A KEGG organism pathway
Organism: Methylorubrum populi (Prokaryotes > Bacteria > Alphaproteobacteria > Methylorubrum)
The steps and any description are KEGG's general ones. This genome's genes are matched to them by orthology.

Reaction sequence 1:
1) Pyruvate => (S)-2-Acetolactate. (S)-2-Acetolactate + CO2 <=> 2 Pyruvate (R00226, EC 2.2.1.6). Catalysed by acetolactate synthase I/II/III large subunit: Mpop_5404; acetolactate synthase I/III small subunit: Mpop_5406.
2) (S)-2-Acetolactate <=> 3-Hydroxy-3-methyl-2-oxobutanoic acid (R05071, EC 1.1.1.86). Catalysed by ketol-acid reductoisomerase: Mpop_0361.
3) 3-Hydroxy-3-methyl-2-oxobutanoic acid <=> (R)-2,3-Dihydroxy-3-methylbutanoate. (R)-2,3-Dihydroxy-3-methylbutanoate + NADP+ <=> 3-Hydroxy-3-methyl-2-oxobutanoic acid + NADPH + H+ (R04440, EC 1.1.1.86). Catalysed by ketol-acid reductoisomerase: Mpop_0361.
- Alternative to steps 2-3: (S)-2-Acetolactate => (R)-2,3-Dihydroxy-3-methylbutanoate. (R)-2,3-Dihydroxy-3-methylbutanoate + NADP+ <=> (S)-2-Acetolactate + NADPH + H+ (R04439, EC 1.1.1.86). Catalysed by ketol-acid reductoisomerase: Mpop_0361.
4) (R)-2,3-Dihydroxy-3-methylbutanoate => 3-Methyl-2-oxobutanoic acid. (R)-2,3-Dihydroxy-3-methylbutanoate <=> 3-Methyl-2-oxobutanoic acid + H2O (R04441, EC 4.2.1.9). Catalysed by dihydroxy-acid dehydratase: Mpop_1909, Mpop_2797.
5) 3-Methyl-2-oxobutanoic acid => L-Valine. L-Valine + 2-Oxoglutarate <=> 3-Methyl-2-oxobutanoic acid + L-Glutamate (R01214, EC 2.6.1.42). Catalysed by branched-chain amino acid aminotransferase: Mpop_2615, Mpop_4377.
6) New starting compound: 2-Oxobutanoate => (S)-2-Aceto-2-hydroxybutanoate. Pyruvate + 2-Oxobutanoate <=> (S)-2-Aceto-2-hydroxybutanoate + CO2 (R08648, EC 2.2.1.6). Catalysed by acetolactate synthase I/II/III large subunit: Mpop_5404; acetolactate synthase I/III small subunit: Mpop_5406.
7) (S)-2-Aceto-2-hydroxybutanoate <=> (R)-3-Hydroxy-3-methyl-2-oxopentanoate (R05069, EC 1.1.1.86). Catalysed by ketol-acid reductoisomerase: Mpop_0361.
8) (R)-3-Hydroxy-3-methyl-2-oxopentanoate <=> (R)-2,3-Dihydroxy-3-methylpentanoate. (R)-2,3-Dihydroxy-3-methylpentanoate + NADP+ <=> (R)-3-Hydroxy-3-methyl-2-oxopentanoate + NADPH + H+ (R05068, EC 1.1.1.86). Catalysed by ketol-acid reductoisomerase: Mpop_0361.
9) (R)-2,3-Dihydroxy-3-methylpentanoate => (S)-3-Methyl-2-oxopentanoic acid. (R)-2,3-Dihydroxy-3-methylpentanoate <=> (S)-3-Methyl-2-oxopentanoic acid + H2O (R05070, EC 4.2.1.9). Catalysed by dihydroxy-acid dehydratase: Mpop_1909, Mpop_2797.
10) (S)-3-Methyl-2-oxopentanoic acid => L-Isoleucine. L-Isoleucine + 2-Oxoglutarate <=> (S)-3-Methyl-2-oxopentanoic acid + L-Glutamate (R02199, EC 2.6.1.42). Catalysed by branched-chain amino acid aminotransferase: Mpop_2615, Mpop_4377.

Reaction sequence 2:
1) 3-Methyl-2-oxobutanoic acid + Acetyl-CoA => alpha-Isopropylmalate. alpha-Isopropylmalate + CoA <=> Acetyl-CoA + 3-Methyl-2-oxobutanoic acid + H2O (R01213, EC 2.3.3.13). Catalysed by 2-isopropylmalate synthase: Mpop_2796.
2) alpha-Isopropylmalate <=> (2R,3S)-3-Isopropylmalate. alpha-Isopropylmalate <=> 2-Isopropylmaleate + H2O (R03968, EC 4.2.1.33). Catalysed by 3-isopropylmalate/(R)-2-methylmalate dehydratase large subunit: Mpop_4879; 3-isopropylmalate/(R)-2-methylmalate dehydratase small subunit: Mpop_0372. Then: (2R,3S)-3-Isopropylmalate <=> 2-Isopropylmaleate + H2O (R04001, EC 4.2.1.33). Catalysed by 3-isopropylmalate/(R)-2-methylmalate dehydratase large subunit: Mpop_4879; 3-isopropylmalate/(R)-2-methylmalate dehydratase small subunit: Mpop_0372.
3) (2R,3S)-3-Isopropylmalate => 4-Methyl-2-oxopentanoate. (2R,3S)-3-Isopropylmalate + NAD+ <=> (2S)-2-Isopropyl-3-oxosuccinate + NADH + H+ (R04426, EC 1.1.1.85). Catalysed by 3-isopropylmalate dehydrogenase: Mpop_2452. Then: 4-Methyl-2-oxopentanoate + CO2 <=> (2S)-2-Isopropyl-3-oxosuccinate (R01652). Non-enzymatic.

Reaction sequence 3 (genes listed for only part of it):
1) Pyruvate => (R)-2-Methylmalate. Reaction R07399. No gene is listed for this step.
2) (R)-2-Methylmalate => 2-Methylmaleate. (R)-2-Methylmalate <=> 2-Methylmaleate + H2O (R03896, EC 4.2.1.35). Catalysed by 3-isopropylmalate/(R)-2-methylmalate dehydratase large subunit: Mpop_4879; 3-isopropylmalate/(R)-2-methylmalate dehydratase small subunit: Mpop_0372.
3) 2-Methylmaleate => D-erythro-3-Methylmalate. 2-Methylmaleate + H2O <=> D-erythro-3-Methylmalate (R03898, EC 4.2.1.35). Catalysed by 3-isopropylmalate/(R)-2-methylmalate dehydratase large subunit: Mpop_4879; 3-isopropylmalate/(R)-2-methylmalate dehydratase small subunit: Mpop_0372.
4) D-erythro-3-Methylmalate => 2-Oxobutanoate. 2-Oxobutanoate + CO2 + NADH + H+ <=> D-erythro-3-Methylmalate + NAD+ (R00994, EC 1.1.1.85). Catalysed by 3-isopropylmalate dehydrogenase: Mpop_2452.

Further reactions:
- L-Threonine => 2-Oxobutanoate. L-Threonine <=> 2-Oxobutanoate + Ammonia (R00996, EC 4.3.1.19). Catalysed by threonine dehydratase: Mpop_3223.
- L-Leucine <=> 4-Methyl-2-oxopentanoate. L-Leucine + 2-Oxoglutarate <=> 4-Methyl-2-oxopentanoate + L-Glutamate (R01090, EC 2.6.1.42). Catalysed by branched-chain amino acid aminotransferase: Mpop_2615, Mpop_4377.

Name of this pathway: Valine, leucine and isoleucine biosynthesis - Methylorubrum populi
KEGG pathway mpo00290
Class: Metabolism > Amino acid metabolism

Modules complete in this genome:
- Valine/isoleucine biosynthesis, pyruvate => valine / 2-oxobutanoate => isoleucine (M00019)
- Isoleucine biosynthesis, threonine => 2-oxobutanoate => isoleucine (M00570)
- Leucine biosynthesis, 2-oxoisovalerate => 2-oxoisocaproate (M00432)
